1795827.3 (emmamglass/ProbioticsAndWomensHealth): Retinol metabolism
Organism: Eikenella longinqua
3 reactions and 5 genes.
The model file names no subsystems; reactions are grouped by the subsystem or pathway that their identifiers have in BiGG, VMH, KEGG or MetaCyc, so a group may be only a fragment of its pathway.
The model names genes by KEGG entries, such as std:SPPN_10495. These are probably homologs, not this organism's own genes.

1. Retinol Dehydrogenase, EC 1.1.1.1, 1.1.1.105
   Retinol + NAD ⇌ Retinal + NADH + H+  (cytosol)
   Genes: std:SPPN_10495 or eex:EZJ17_08320 or gfl:GRFL_0151 or tmo:TMO_b0416

2. Retinol: Nadp+ Oxidoreductase, EC 1.1.1.-, 1.1.1.300
   NADP + Retinol ⇌ NADPH + H+ + Retinal  (cytosol)
   Genes: echi:FKX85_16765

3. rxn11894, EC 1.1.1.-
   9-cis-Retinol + NADP ⇌ 9-cis-Retinal + NADPH + H+  (cytosol)
   Genes: echi:FKX85_16765